Purine nucleoside salvage in Boletus reticuloceps

Class: Purine metabolism. Proteins placed by automatic annotation (unreviewed entries).

Other members. Genes: JVT61DRAFT_8217 (A0A8I2YXW6)
